Pathway: Other glycan degradation - Streptomyces sp. NL15-2K
KEGG pathway kbu00511
Organism: Streptomyces sp. NL15-2K (Prokaryotes > Bacteria > Actinomycetota > Streptomyces)
Genes are placed on KEGG's reference pathway by orthology. The organism may not use every step.
Class: Metabolism > Glycan biosynthesis and metabolism

## Genes
* Q4V64_45945: sialidase family protein [K01186; EC 3.2.1.18]
* Q4V64_20570: glycoside hydrolase family 2 TIM barrel-domain containing protein [K01190; EC 3.2.1.23]
* Q4V64_41075: glycoside hydrolase family 2 TIM barrel-domain containing protein [K01190; EC 3.2.1.23]
* Q4V64_44320: glycoside hydrolase family 2 TIM barrel-domain containing protein [K01190; EC 3.2.1.23]
* Q4V64_46485: glycoside hydrolase family 2 TIM barrel-domain containing protein [K01190; EC 3.2.1.23]
* Q4V64_02020: glycoside hydrolase family 2 TIM barrel-domain containing protein [K01190; EC 3.2.1.23]
* Q4V64_02095: glycoside hydrolase family 2 TIM barrel-domain containing protein [K01190; EC 3.2.1.23]
* Q4V64_03285: glycoside hydrolase family 2 TIM barrel-domain containing protein [K01190; EC 3.2.1.23]
* Q4V64_06545: family 20 glycosylhydrolase [K12373; EC 3.2.1.52]
* Q4V64_19625: beta-N-acetylhexosaminidase [K12373; EC 3.2.1.52]
* Q4V64_32495: glycoside hydrolase family 20 protein [K12373; EC 3.2.1.52]
* Q4V64_46520: glycoside hydrolase family 38 C-terminal domain-containing protein [K01191; EC 3.2.1.24]
* Q4V64_48935: glycoside hydrolase family 38 C-terminal domain-containing protein [K01191; EC 3.2.1.24]
* Q4V64_39840: glycoside hydrolase family 2 protein [K01192; EC 3.2.1.25]
* Q4V64_06505: alpha-L-fucosidase [K01206; EC 3.2.1.51]
* Q4V64_27360: alpha-L-fucosidase [K01206; EC 3.2.1.51]
* Q4V64_46525: alpha-L-fucosidase [K01206; EC 3.2.1.51]
* Q4V64_51710: glycoside hydrolase family 95 protein [K15923; EC 3.2.1.51]
* Q4V64_49970: Tat pathway signal sequence domain protein [K15923; EC 3.2.1.51]
* Q4V64_35750: discoidin domain-containing protein [K01201; EC 3.2.1.45]
